AGORA2 Bacillus massiliosenegalensis JC6: Beta-alanine metabolism
Organism: Bacillus massiliosenegalensis JC6
4 reactions and 5 genes.

reaction | equation | compartment | EC | gene rule | PMID
ABUTD: Aminobutyraldehyde Dehydrogenase | 4-Aminobutanal + Water + Nicotinamide adenine dinucleotide => 4-Aminobutanoate + 2 proton + Nicotinamide adenine dinucleotide - reduced | cytosol | 1.2.1.-, 1.2.1.19, 1.2.1.3 | BMSHG_RS05640 or BMSHG_RS03615 or BMSHG_RS16620 or BMSHG_RS18035 | -
ABUTR: 4-Aminobutyraldehyde:nad[c]+ oxidoreductase | 4-Aminobutanal + Water + Nicotinamide adenine dinucleotide phosphate <=> 4-Aminobutanoate + 2 proton + Nicotinamide adenine dinucleotide phosphate - reduced | cytosol | 1.2.1.3 | BMSHG_RS03615 or BMSHG_RS18035 or BMSHG_RS16620 or BMSHG_RS05640 | -
ASP1DC: Aspartate 1-Decarboxylase | L-aspartate + proton => beta-alanine + Carbon dioxide | cytosol | 4.1.1.11, 4.1.1.15 | BMSHG_RS18760 | -
BAMPPALDOX: Beta-Aminopropion Aldehyde:NAD+ Oxidoreductase | beta-Aminopropion aldehyde + Water + Nicotinamide adenine dinucleotide => beta-alanine + 2 proton + Nicotinamide adenine dinucleotide - reduced | cytosol | - | BMSHG_RS05640 or BMSHG_RS18035 or BMSHG_RS16620 or BMSHG_RS03615 | -